Organism: Histidinibacterium aquaticum. Proteins placed by automatic annotation (unreviewed entries).

Sub-pathway: UDP-N-acetyl-alpha-D-glucosamine from N-acetyl-alpha-D-glucosamine 1-phosphate
Step 1 of 1: UDP-N-acetylglucosamine diphosphorylase (EC 2.7.7.23); glucosamine-1-phosphate N-acetyltransferase (EC 2.3.1.157). Genes: glmU (F3S47_00290, A0A5J5GNX1)
  N-acetyl-alpha-D-glucosamine 1-phosphate + UTP + H(+) = UDP-N-acetyl-alpha-D-glucosamine + diphosphate [RHEA:13509]
  alpha-D-glucosamine 1-phosphate + acetyl-CoA = N-acetyl-alpha-D-glucosamine 1-phosphate + CoA + H(+) [RHEA:13725]

Pathway: UDP-N-acetyl-alpha-D-glucosamine biosynthesis (nucleotide-sugar biosynthesis) in Histidinibacterium aquaticum.
